# Kalax.0057s0055 targets (part 2 of 3)

Organism: Kalanchoe marnieriana
Source: PlantRegMap
Method: promoter scan with the factor's binding motif, no further support

Genes with the motif in their promoter, continued:
Kalax.0013s0086, Kalax.0472s0015, Kalax.0739s0013, Kalax.0016s0163, Kalax.0051s0032, Kalax.0076s0062, Kalax.0144s0066, Kalax.0135s0002, Kalax.0304s0005, Kalax.0079s0027, Kalax.1139s0006, Kalax.0102s0080, Kalax.1260s0005, Kalax.0187s0015, Kalax.0550s0002, Kalax.0805s0001, Kalax.0003s0243, Kalax.0472s0025, Kalax.0027s0049, Kalax.0387s0037, Kalax.0094s0011, Kalax.0248s0017, Kalax.0061s0139, Kalax.0039s0031, Kalax.1339s0003,
Kalax.0294s0032, Kalax.0216s0034, Kalax.0005s0222, Kalax.0216s0053, Kalax.0022s0146, Kalax.0254s0026, Kalax.0246s0028, Kalax.0163s0006, Kalax.0491s0035, Kalax.0058s0012, Kalax.0041s0125, Kalax.0112s0095, Kalax.0140s0092, Kalax.0516s0006, Kalax.0487s0030, Kalax.0449s0007, Kalax.0023s0003, Kalax.0610s0023, Kalax.1041s0015, Kalax.0166s0030, Kalax.0494s0005, Kalax.1459s0004, Kalax.0031s0135, Kalax.1083s0010, Kalax.0450s0022,
Kalax.0330s0027, Kalax.0513s0001, Kalax.1244s0005, Kalax.0804s0012, Kalax.0150s0044, Kalax.0388s0011, Kalax.0012s0247, Kalax.0931s0002, Kalax.0018s0134, Kalax.0031s0063, Kalax.0008s0022, Kalax.0011s0062, Kalax.0451s0029, Kalax.0068s0086, Kalax.0407s0010, Kalax.0057s0008, Kalax.0183s0063, Kalax.0242s0022, Kalax.0451s0015, Kalax.0177s0047, Kalax.0111s0045, Kalax.0182s0003, Kalax.0047s0092, Kalax.0973s0004, Kalax.0324s0009,
Kalax.0849s0007, Kalax.0196s0018, Kalax.0218s0006, Kalax.0286s0022, Kalax.0042s0007, Kalax.1103s0001, Kalax.0105s0054, Kalax.0178s0047, Kalax.0605s0011, Kalax.0660s0018, Kalax.0162s0029, Kalax.0297s0041, Kalax.0270s0031, Kalax.0792s0008, Kalax.1690s0003, Kalax.0006s0137, Kalax.0426s0036, Kalax.0233s0040, Kalax.0758s0002, Kalax.0804s0014, Kalax.0481s0017, Kalax.0190s0061, Kalax.0109s0099, Kalax.0790s0014, Kalax.1383s0005,
Kalax.0333s0036, Kalax.0123s0049, Kalax.0042s0147, Kalax.0079s0066, Kalax.0541s0011, Kalax.0114s0101, Kalax.0065s0089, Kalax.0140s0026, Kalax.0781s0006, Kalax.0660s0020, Kalax.0703s0009, Kalax.0164s0064, Kalax.0139s0013, Kalax.0079s0021, Kalax.0311s0024, Kalax.0185s0002, Kalax.0294s0022, Kalax.0007s0030, Kalax.0785s0011, Kalax.0009s0048, Kalax.0183s0032, Kalax.0829s0005, Kalax.0277s0064, Kalax.0178s0044, Kalax.0445s0039,
Kalax.0196s0039, Kalax.0998s0007, Kalax.0132s0020, Kalax.0565s0018, Kalax.0139s0058, Kalax.0064s0002, Kalax.0013s0127, Kalax.0179s0048, Kalax.1717s0003, Kalax.0116s0055, Kalax.0060s0073, Kalax.0012s0186, Kalax.0538s0010, Kalax.0342s0036, Kalax.0063s0018, Kalax.0016s0177, Kalax.0442s0003, Kalax.0255s0038, Kalax.0152s0082, Kalax.0120s0040, Kalax.0016s0158, Kalax.0292s0001, Kalax.0997s0009, Kalax.0001s0151, Kalax.0039s0111,
Kalax.0057s0124, Kalax.0747s0026, Kalax.0558s0003, Kalax.0277s0029, Kalax.0907s0002, Kalax.0072s0008, Kalax.0793s0010, Kalax.0531s0003, Kalax.0078s0045, Kalax.0112s0093, Kalax.1365s0005, Kalax.0604s0006, Kalax.0557s0013, Kalax.0114s0076, Kalax.0239s0066, Kalax.0392s0017, Kalax.0821s0001, Kalax.0646s0003, Kalax.0847s0005, Kalax.0018s0065, Kalax.0288s0012, Kalax.0015s0009, Kalax.0069s0083, Kalax.0042s0060, Kalax.0041s0142,
Kalax.0279s0045, Kalax.0009s0110, Kalax.1094s0006, Kalax.0579s0019, Kalax.0390s0013, Kalax.0267s0044, Kalax.0106s0055, Kalax.0205s0083, Kalax.0001s0055, Kalax.0528s0002, Kalax.0007s0092, Kalax.0650s0002, Kalax.0232s0010, Kalax.1599s0001, Kalax.0035s0097, Kalax.0017s0158, Kalax.0129s0055, Kalax.1530s0002, Kalax.1091s0010, Kalax.0069s0025, Kalax.0317s0018, Kalax.0457s0010, Kalax.0477s0006, Kalax.0428s0009, Kalax.0018s0064,
Kalax.0218s0028, Kalax.0042s0127, Kalax.0125s0060, Kalax.0290s0022, Kalax.0297s0047, Kalax.0032s0155, Kalax.0157s0007, Kalax.0190s0054, Kalax.0323s0019, Kalax.0115s0040, Kalax.0104s0076, Kalax.0272s0028, Kalax.0794s0013, Kalax.0298s0019, Kalax.0439s0042, Kalax.0564s0001, Kalax.1074s0009, Kalax.0056s0004, Kalax.0767s0012, Kalax.0104s0046, Kalax.0053s0031, Kalax.0896s0006, Kalax.0058s0048, Kalax.0262s0007, Kalax.1129s0011,
Kalax.0061s0153, Kalax.0232s0052, Kalax.0403s0038, Kalax.0092s0044, Kalax.0295s0025, Kalax.0039s0159, Kalax.0037s0102, Kalax.0322s0032, Kalax.0670s0019, Kalax.0012s0183, Kalax.0300s0007, Kalax.0015s0091, Kalax.0246s0027, Kalax.0876s0001, Kalax.0001s0126, Kalax.0004s0267, Kalax.0065s0107, Kalax.0224s0005, Kalax.0277s0062, Kalax.0066s0083, Kalax.0029s0096, Kalax.0203s0008, Kalax.0720s0005, Kalax.0332s0031, Kalax.0205s0086,
Kalax.0039s0177, Kalax.0748s0012, Kalax.0099s0080, Kalax.0060s0146, Kalax.0168s0070, Kalax.0051s0061, Kalax.0235s0010, Kalax.1282s0004, Kalax.0039s0150, Kalax.0267s0023, Kalax.0375s0039, Kalax.0305s0034, Kalax.1100s0003, Kalax.0708s0014, Kalax.0189s0022, Kalax.0237s0016, Kalax.0011s0028, Kalax.0387s0002, Kalax.0071s0023, Kalax.1847s0003, Kalax.1709s0001, Kalax.0292s0040, Kalax.0600s0013, Kalax.0217s0056, Kalax.0081s0012,
Kalax.0205s0048, Kalax.0833s0020, Kalax.0825s0007, Kalax.0384s0002, Kalax.0006s0011, Kalax.0016s0060, Kalax.0024s0098, Kalax.0371s0055, Kalax.1231s0002, Kalax.0099s0082, Kalax.0222s0049, Kalax.0608s0004, Kalax.0094s0065, Kalax.0421s0003, Kalax.0874s0010, Kalax.0951s0002, Kalax.0001s0162, Kalax.0020s0039, Kalax.0473s0037, Kalax.0884s0013, Kalax.0201s0043, Kalax.1449s0001, Kalax.0745s0002, Kalax.0122s0007, Kalax.0169s0001,
Kalax.0632s0011, Kalax.0279s0024, Kalax.0025s0102, Kalax.0016s0122, Kalax.0801s0008, Kalax.0118s0064, Kalax.0858s0008, Kalax.0039s0098, Kalax.0136s0096, Kalax.0060s0025, Kalax.0008s0062, Kalax.0216s0035, Kalax.0218s0011, Kalax.0113s0011, Kalax.0232s0058, Kalax.0258s0003, Kalax.0419s0011, Kalax.0039s0151, Kalax.0203s0015, Kalax.0102s0073, Kalax.0063s0019, Kalax.0146s0017, Kalax.0146s0001, Kalax.0028s0173, Kalax.1150s0010,
Kalax.0003s0016, Kalax.1764s0001, Kalax.1135s0003, Kalax.0277s0014, Kalax.0249s0030, Kalax.0028s0202, Kalax.0130s0007, Kalax.0195s0016, Kalax.0910s0003, Kalax.0316s0041, Kalax.0496s0036, Kalax.0242s0003, Kalax.0262s0023, Kalax.0189s0042, Kalax.0006s0140, Kalax.0073s0055, Kalax.0042s0086, Kalax.1298s0001, Kalax.0023s0072, Kalax.0683s0010, Kalax.0333s0021, Kalax.0162s0081, Kalax.0582s0004, Kalax.0651s0012, Kalax.0962s0006,
Kalax.0119s0023, Kalax.0138s0011, Kalax.0003s0117, Kalax.0001s0083, Kalax.0163s0012, Kalax.0055s0143, Kalax.0377s0031, Kalax.0172s0067, Kalax.0063s0026, Kalax.0207s0028, Kalax.0122s0025, Kalax.0001s0149, Kalax.1551s0004, Kalax.0863s0002, Kalax.0013s0204, Kalax.0057s0073, Kalax.1414s0002, Kalax.0905s0023, Kalax.0447s0029, Kalax.0113s0031, Kalax.0035s0032, Kalax.0516s0021, Kalax.0327s0017, Kalax.0994s0012, Kalax.2062s0001,
Kalax.0236s0055, Kalax.0182s0038, Kalax.0345s0022, Kalax.0009s0060, Kalax.0002s0103, Kalax.0497s0026, Kalax.1356s0002, Kalax.0005s0030, Kalax.0418s0042, Kalax.0066s0089, Kalax.0310s0072, Kalax.0597s0004, Kalax.0135s0004, Kalax.0765s0010, Kalax.0004s0059, Kalax.0241s0066, Kalax.0426s0021, Kalax.0129s0057, Kalax.0136s0025, Kalax.0009s0012, Kalax.0133s0044, Kalax.0060s0100, Kalax.0011s0110, Kalax.0298s0072, Kalax.0258s0010,
Kalax.0460s0026, Kalax.0007s0119, Kalax.0002s0230, Kalax.0040s0054, Kalax.0025s0020, Kalax.1007s0001, Kalax.0004s0243, Kalax.0598s0007, Kalax.0308s0007, Kalax.0007s0157, Kalax.0017s0092, Kalax.0528s0012, Kalax.0481s0018, Kalax.0776s0009, Kalax.0351s0022, Kalax.1428s0003, Kalax.0278s0010, Kalax.0159s0039, Kalax.0007s0149, Kalax.0360s0052, Kalax.0114s0001, Kalax.0051s0011, Kalax.0042s0153, Kalax.0420s0036, Kalax.0085s0013,
Kalax.0075s0072, Kalax.0345s0021, Kalax.0682s0016, Kalax.0581s0003, Kalax.0038s0116, Kalax.0033s0086, Kalax.0029s0089, Kalax.0067s0055, Kalax.0009s0061, Kalax.0038s0037, Kalax.0002s0009, Kalax.0043s0024, Kalax.0036s0147, Kalax.0785s0023, Kalax.0530s0015, Kalax.0079s0069, Kalax.0001s0260, Kalax.0621s0024, Kalax.0043s0002, Kalax.1200s0002, Kalax.0279s0016, Kalax.0196s0088, Kalax.1308s0004, Kalax.0244s0049, Kalax.0588s0022,
Kalax.1118s0006, Kalax.0194s0043, Kalax.1383s0001, Kalax.0802s0004, Kalax.0102s0095, Kalax.0322s0046, Kalax.0146s0055, Kalax.0058s0093, Kalax.0454s0020, Kalax.0244s0019, Kalax.0106s0026, Kalax.0451s0002, Kalax.0047s0056, Kalax.0273s0003, Kalax.0143s0015, Kalax.0137s0045, Kalax.0700s0005, Kalax.0352s0046, Kalax.0202s0039, Kalax.0574s0020, Kalax.0180s0046, Kalax.0293s0020, Kalax.0402s0026, Kalax.0002s0097, Kalax.0750s0007,
Kalax.0148s0010, Kalax.0555s0027, Kalax.0505s0014, Kalax.0756s0004, Kalax.0155s0054, Kalax.1145s0004, Kalax.0026s0177, Kalax.0450s0012, Kalax.0256s0027, Kalax.0004s0238, Kalax.1061s0003, Kalax.0049s0088, Kalax.0196s0064, Kalax.0350s0023, Kalax.0136s0085, Kalax.0279s0002, Kalax.0026s0185, Kalax.0510s0010, Kalax.0237s0046, Kalax.0330s0038, Kalax.0886s0008, Kalax.0023s0122, Kalax.0212s0010, Kalax.0265s0016, Kalax.1524s0005,
Kalax.0060s0028, Kalax.0930s0006, Kalax.0174s0017, Kalax.0004s0077, Kalax.0151s0051, Kalax.0835s0009, Kalax.0811s0009, Kalax.0013s0100, Kalax.0077s0075, Kalax.0159s0038, Kalax.0568s0016, Kalax.0821s0002, Kalax.0225s0007, Kalax.0462s0029, Kalax.0206s0027, Kalax.0451s0045, Kalax.0085s0108, Kalax.0024s0160, Kalax.0390s0023, Kalax.0270s0054, Kalax.0468s0027, Kalax.1458s0003, Kalax.1193s0006, Kalax.0596s0014, Kalax.0401s0008,
Kalax.0630s0003, Kalax.0803s0003, Kalax.0043s0077, Kalax.2779s0001, Kalax.0624s0010, Kalax.1607s0005, Kalax.0208s0017, Kalax.0740s0010, Kalax.0150s0063, Kalax.0004s0138, Kalax.0828s0003, Kalax.0543s0022, Kalax.0275s0041, Kalax.0026s0191, Kalax.0004s0213, Kalax.0077s0025, Kalax.0155s0050, Kalax.0481s0027, Kalax.0197s0025, Kalax.1183s0008, Kalax.0018s0085, Kalax.0281s0013, Kalax.0517s0007, Kalax.0222s0017, Kalax.0510s0008,
Kalax.0130s0070, Kalax.0514s0015, Kalax.0130s0092, Kalax.2359s0001, Kalax.0086s0025, Kalax.0815s0001, Kalax.0206s0072, Kalax.0020s0012, Kalax.0762s0015, Kalax.0122s0062, Kalax.0179s0082, Kalax.1130s0005, Kalax.0234s0059, Kalax.0003s0195, Kalax.0114s0100, Kalax.0067s0089, Kalax.0192s0023, Kalax.0585s0017, Kalax.1043s0012, Kalax.0180s0052, Kalax.0381s0020, Kalax.0041s0057, Kalax.1191s0006, Kalax.0190s0037, Kalax.0138s0069,
Kalax.0342s0035, Kalax.0006s0069, Kalax.0052s0126, Kalax.0005s0074, Kalax.0852s0011, Kalax.0119s0062, Kalax.0684s0010, Kalax.0394s0051, Kalax.0049s0105, Kalax.0958s0003, Kalax.0244s0048, Kalax.0665s0017, Kalax.0395s0013, Kalax.0186s0020, Kalax.0012s0145, Kalax.0007s0011, Kalax.0226s0044, Kalax.0487s0004, Kalax.0085s0109, Kalax.0075s0045, Kalax.1052s0006, Kalax.0833s0009, Kalax.0862s0006, Kalax.0432s0020, Kalax.0205s0011,
Kalax.0889s0015, Kalax.0421s0048, Kalax.0407s0022, Kalax.0293s0012, Kalax.0085s0041, Kalax.0126s0032, Kalax.0092s0082, Kalax.0368s0028, Kalax.0415s0014, Kalax.0035s0091, Kalax.0492s0044, Kalax.0371s0054, Kalax.0528s0013, Kalax.0115s0051, Kalax.0015s0132, Kalax.0167s0017, Kalax.0010s0272, Kalax.0044s0151, Kalax.0189s0008, Kalax.0753s0014, Kalax.0555s0030, Kalax.0283s0058, Kalax.0445s0036, Kalax.0029s0006, Kalax.0522s0012,
Kalax.1119s0004, Kalax.0213s0053, Kalax.0006s0026, Kalax.0085s0100, Kalax.0390s0018, Kalax.0275s0019, Kalax.0387s0039, Kalax.0100s0014, Kalax.0030s0126, Kalax.0338s0025, Kalax.0809s0013, Kalax.0456s0020, Kalax.0181s0004, Kalax.1303s0004, Kalax.0483s0022, Kalax.0027s0016, Kalax.0283s0054, Kalax.0077s0050, Kalax.0181s0010, Kalax.1595s0001, Kalax.0400s0009, Kalax.0211s0037, Kalax.0703s0016, Kalax.0012s0054, Kalax.0246s0020,
Kalax.0056s0144, Kalax.0618s0002, Kalax.0022s0160, Kalax.0115s0016, Kalax.0012s0085, Kalax.0320s0012, Kalax.0135s0053, Kalax.0702s0009, Kalax.0036s0136, Kalax.0044s0135, Kalax.0113s0016, Kalax.0011s0193, Kalax.0195s0028, Kalax.0983s0011, Kalax.0596s0012, Kalax.0100s0075, Kalax.0061s0059, Kalax.0596s0015, Kalax.0788s0003, Kalax.0143s0059, Kalax.0100s0034, Kalax.1664s0003, Kalax.0661s0008, Kalax.0007s0191, Kalax.0232s0036,
Kalax.1632s0002, Kalax.0399s0032, Kalax.0197s0009, Kalax.0820s0010, Kalax.0516s0008, Kalax.0038s0038, Kalax.0545s0006, Kalax.0076s0081, Kalax.0097s0001, Kalax.1176s0013, Kalax.0351s0018, Kalax.0232s0037, Kalax.0125s0012, Kalax.0239s0068, Kalax.0021s0046, Kalax.0114s0120, Kalax.1142s0008, Kalax.0024s0142, Kalax.0640s0002, Kalax.0592s0020, Kalax.0043s0135, Kalax.0073s0016, Kalax.0544s0040, Kalax.0115s0087, Kalax.0027s0002,
Kalax.0024s0133, Kalax.2824s0001, Kalax.0107s0020, Kalax.0031s0071, Kalax.0147s0009, Kalax.0195s0002, Kalax.0003s0150, Kalax.0183s0029, Kalax.0485s0016, Kalax.1005s0009, Kalax.0331s0020, Kalax.0364s0024, Kalax.0229s0009, Kalax.0857s0004, Kalax.0383s0004, Kalax.0767s0006, Kalax.1191s0005, Kalax.0044s0057, Kalax.0279s0008, Kalax.0121s0007, Kalax.0063s0024, Kalax.0262s0055, Kalax.1354s0002, Kalax.0007s0082, Kalax.0117s0060,
Kalax.0010s0023, Kalax.0158s0037, Kalax.0156s0078, Kalax.0090s0028, Kalax.0012s0180, Kalax.1221s0004, Kalax.0544s0037, Kalax.0397s0018, Kalax.0042s0058, Kalax.0009s0233, Kalax.0032s0067, Kalax.1083s0008, Kalax.0310s0071, Kalax.0033s0056, Kalax.0053s0032, Kalax.0195s0060, Kalax.1394s0006, Kalax.0501s0020, Kalax.0153s0036, Kalax.0087s0065, Kalax.1495s0006, Kalax.0072s0098, Kalax.0042s0106, Kalax.1159s0003, Kalax.0241s0053,
Kalax.0045s0101, Kalax.0145s0024, Kalax.0065s0063, Kalax.1087s0007, Kalax.0106s0042, Kalax.0210s0010, Kalax.0056s0146, Kalax.0018s0081, Kalax.0983s0008, Kalax.0180s0055, Kalax.0091s0002, Kalax.0114s0046, Kalax.0846s0016, Kalax.0777s0010, Kalax.0247s0003, Kalax.0047s0104, Kalax.0458s0026, Kalax.0247s0053, Kalax.0465s0005, Kalax.0206s0064, Kalax.0294s0014, Kalax.0006s0221, Kalax.0053s0073, Kalax.0238s0076, Kalax.0010s0107,
Kalax.0790s0003, Kalax.0047s0053, Kalax.0236s0029, Kalax.0203s0031, Kalax.0181s0066, Kalax.1040s0009, Kalax.0249s0031, Kalax.0996s0007, Kalax.0180s0063, Kalax.0059s0069, Kalax.0617s0008, Kalax.0016s0102, Kalax.0432s0010, Kalax.0950s0008, Kalax.0349s0022, Kalax.0099s0051, Kalax.0140s0023, Kalax.0830s0007, Kalax.0719s0004, Kalax.0676s0009, Kalax.0026s0017, Kalax.0008s0158, Kalax.0870s0013, Kalax.0287s0011, Kalax.0352s0017,
Kalax.0060s0109, Kalax.0015s0110, Kalax.0142s0050, Kalax.0241s0044, Kalax.0256s0052, Kalax.0462s0034, Kalax.0010s0092, Kalax.0218s0022, Kalax.0048s0118, Kalax.0836s0016, Kalax.0033s0154, Kalax.0215s0004, Kalax.0754s0013, Kalax.0051s0093, Kalax.1054s0001, Kalax.0066s0025, Kalax.0234s0071, Kalax.0271s0010, Kalax.0811s0017, Kalax.0380s0026, Kalax.0028s0190, Kalax.0546s0017, Kalax.0677s0015, Kalax.1378s0001, Kalax.0180s0004,
Kalax.0019s0141, Kalax.0107s0090, Kalax.0857s0008, Kalax.0847s0019, Kalax.0035s0033, Kalax.0210s0058, Kalax.1298s0005, Kalax.1031s0018, Kalax.1489s0006, Kalax.1129s0005, Kalax.0026s0013, Kalax.0012s0243, Kalax.0172s0009, Kalax.0555s0029, Kalax.1059s0002, Kalax.1671s0002, Kalax.0427s0026, Kalax.0028s0162, Kalax.0277s0065, Kalax.0042s0011, Kalax.0142s0025, Kalax.0381s0001, Kalax.0420s0009, Kalax.0183s0062, Kalax.0598s0014,
Kalax.0305s0011, Kalax.0361s0032, Kalax.0121s0015, Kalax.0569s0012, Kalax.0238s0074, Kalax.0044s0082, Kalax.0361s0038, Kalax.0099s0065, Kalax.0544s0024, Kalax.0908s0003, Kalax.0045s0132, Kalax.0001s0036, Kalax.0174s0012, Kalax.0026s0058, Kalax.0216s0041, Kalax.0610s0018, Kalax.0013s0196, Kalax.0243s0012, Kalax.0186s0022, Kalax.0019s0103, Kalax.0306s0008, Kalax.0580s0003, Kalax.0818s0010, Kalax.0080s0028, Kalax.0346s0009,
Kalax.0818s0001, Kalax.0468s0031, Kalax.0157s0046, Kalax.0190s0044, Kalax.0466s0020, Kalax.0887s0006, Kalax.0258s0043, Kalax.0148s0036, Kalax.0016s0002, Kalax.0052s0113, Kalax.0611s0020, Kalax.0858s0013, Kalax.0214s0032, Kalax.0329s0008, Kalax.0320s0013, Kalax.0044s0047, Kalax.0833s0013, Kalax.1176s0008, Kalax.0765s0016, Kalax.0168s0059, Kalax.0104s0052, Kalax.0223s0020, Kalax.0020s0203, Kalax.0099s0070, Kalax.0204s0082,
Kalax.0204s0032, Kalax.0005s0118, Kalax.0189s0068, Kalax.0021s0117, Kalax.0186s0057, Kalax.0072s0078, Kalax.0219s0042, Kalax.0513s0004, Kalax.0002s0244, Kalax.0616s0024, Kalax.0529s0011, Kalax.0220s0047, Kalax.0433s0023, Kalax.0160s0019, Kalax.0102s0077, Kalax.0136s0097, Kalax.0109s0023, Kalax.0043s0047, Kalax.0137s0043, Kalax.0020s0047, Kalax.0669s0026, Kalax.0060s0011, Kalax.0461s0008, Kalax.0032s0098, Kalax.0352s0038,
Kalax.0492s0040, Kalax.0231s0001, Kalax.0064s0031, Kalax.0330s0036, Kalax.0167s0018, Kalax.0187s0001, Kalax.0099s0040, Kalax.0110s0024, Kalax.0773s0031, Kalax.0088s0097, Kalax.0027s0116, Kalax.0782s0009, Kalax.0760s0009, Kalax.1413s0005, Kalax.0039s0180, Kalax.0071s0051, Kalax.1549s0001, Kalax.0006s0259, Kalax.0205s0007, Kalax.0658s0024, Kalax.0022s0153, Kalax.1337s0002, Kalax.0298s0023, Kalax.0890s0003, Kalax.0201s0049,
Kalax.1194s0010, Kalax.0042s0077, Kalax.0020s0046, Kalax.0278s0055, Kalax.0262s0034, Kalax.0218s0077, Kalax.0096s0018, Kalax.0067s0117, Kalax.0858s0012, Kalax.0008s0002, Kalax.0782s0001, Kalax.0029s0049, Kalax.0496s0039, Kalax.0361s0039, Kalax.1230s0005, Kalax.0842s0001, Kalax.0266s0010, Kalax.0045s0148, Kalax.0515s0022, Kalax.0336s0009, Kalax.0032s0048, Kalax.0088s0088, Kalax.0179s0012, Kalax.1137s0001, Kalax.0542s0018,
Kalax.0096s0033, Kalax.0811s0015, Kalax.0294s0021, Kalax.0023s0093, Kalax.0450s0020, Kalax.0134s0061, Kalax.0015s0190, Kalax.0683s0012, Kalax.0415s0010, Kalax.1399s0007, Kalax.0174s0045, Kalax.1667s0003, Kalax.0535s0013, Kalax.0782s0010, Kalax.0147s0042, Kalax.0581s0014, Kalax.0347s0048, Kalax.0195s0037, Kalax.0004s0301, Kalax.0012s0010, Kalax.1006s0010, Kalax.0298s0057, Kalax.0958s0009, Kalax.0186s0061, Kalax.0056s0077,
Kalax.0899s0016, Kalax.1225s0006, Kalax.0797s0005, Kalax.0572s0023, Kalax.0030s0149, Kalax.0203s0005, Kalax.0114s0092, Kalax.0343s0011, Kalax.0810s0020, Kalax.0854s0015, Kalax.0415s0007, Kalax.0040s0078, Kalax.0210s0059, Kalax.0457s0002, Kalax.0786s0011, Kalax.0645s0015, Kalax.0767s0022, Kalax.0053s0072, Kalax.0298s0052, Kalax.1074s0010, Kalax.0211s0004, Kalax.0024s0024, Kalax.2342s0001, Kalax.0215s0007, Kalax.0336s0022,
Kalax.0400s0023, Kalax.0138s0054, Kalax.0301s0007, Kalax.0005s0156, Kalax.0346s0037, Kalax.0002s0034, Kalax.0154s0020, Kalax.0068s0062, Kalax.0064s0113, Kalax.1868s0002, Kalax.0093s0022, Kalax.0149s0044, Kalax.0008s0183, Kalax.0267s0012, Kalax.0543s0019, Kalax.0478s0022, Kalax.0263s0015, Kalax.0152s0088, Kalax.0149s0012, Kalax.0014s0141, Kalax.0702s0015, Kalax.0086s0055, Kalax.0045s0039, Kalax.0689s0011, Kalax.0265s0044,
Kalax.0568s0012, Kalax.0093s0077, Kalax.0614s0019, Kalax.0861s0016, Kalax.0395s0037, Kalax.0181s0067, Kalax.0024s0026, Kalax.0047s0085, Kalax.0067s0085, Kalax.0397s0007, Kalax.0698s0023, Kalax.0013s0179, Kalax.0542s0017, Kalax.0544s0029, Kalax.0239s0011, Kalax.0360s0005, Kalax.0117s0092, Kalax.0001s0189, Kalax.0013s0112, Kalax.0146s0052, Kalax.0156s0044, Kalax.2068s0002, Kalax.0070s0022, Kalax.0098s0011, Kalax.0157s0002,
Kalax.0779s0008, Kalax.0221s0031, Kalax.0088s0017, Kalax.0002s0019, Kalax.0011s0139, Kalax.1139s0002, Kalax.0025s0093, Kalax.0315s0034, Kalax.0481s0029, Kalax.0324s0021, Kalax.0013s0191, Kalax.0106s0005, Kalax.0029s0014, Kalax.0027s0161, Kalax.0855s0008, Kalax.0286s0040, Kalax.0459s0016, Kalax.0205s0085, Kalax.0347s0019, Kalax.0082s0033, Kalax.1222s0009, Kalax.0346s0006, Kalax.0588s0019, Kalax.0307s0039, Kalax.1234s0005,
Kalax.0298s0040, Kalax.0028s0051, Kalax.0189s0064, Kalax.0096s0029, Kalax.0011s0133, Kalax.1019s0002, Kalax.2676s0001, Kalax.0197s0003, Kalax.0018s0153, Kalax.0225s0062, Kalax.0018s0183, Kalax.0217s0068, Kalax.0039s0095, Kalax.0195s0001, Kalax.0001s0276, Kalax.0027s0065, Kalax.1221s0006, Kalax.0360s0043, Kalax.0395s0003, Kalax.0037s0122, Kalax.1322s0007, Kalax.0907s0013, Kalax.0050s0103, Kalax.0426s0006, Kalax.0105s0022,
Kalax.0121s0043, Kalax.0019s0154, Kalax.1211s0012, Kalax.0196s0040, Kalax.0185s0050, Kalax.1319s0003, Kalax.0145s0003, Kalax.1471s0002, Kalax.0688s0015, Kalax.1043s0011, Kalax.0007s0159, Kalax.0366s0028, Kalax.0045s0117, Kalax.0044s0035, Kalax.1482s0002, Kalax.0215s0012, Kalax.0343s0015, Kalax.0299s0029, Kalax.0146s0058, Kalax.0136s0010, Kalax.0940s0008, Kalax.0357s0007, Kalax.0318s0037, Kalax.0072s0083, Kalax.0151s0016,
Kalax.0243s0006, Kalax.0040s0080, Kalax.0860s0014, Kalax.0068s0084, Kalax.0368s0019, Kalax.0138s0042, Kalax.0012s0221, Kalax.0605s0009, Kalax.0045s0023, Kalax.0038s0128, Kalax.0027s0028, Kalax.0016s0150, Kalax.0263s0010, Kalax.1584s0001, Kalax.0329s0019, Kalax.0329s0027, Kalax.0246s0016, Kalax.0693s0002, Kalax.0002s0203, Kalax.0049s0101, Kalax.0003s0268, Kalax.0302s0042, Kalax.0066s0007, Kalax.0418s0001, Kalax.0189s0017,
Kalax.0247s0001, Kalax.0379s0014, Kalax.0018s0132, Kalax.0418s0034, Kalax.0896s0013, Kalax.0026s0192, Kalax.0264s0005, Kalax.0421s0023, Kalax.1134s0005, Kalax.0374s0006, Kalax.0200s0004, Kalax.0047s0020, Kalax.0559s0030, Kalax.0051s0089, Kalax.0038s0165, Kalax.0001s0087, Kalax.1041s0010, Kalax.0903s0004, Kalax.0223s0017, Kalax.0238s0034, Kalax.0828s0010, Kalax.0281s0006, Kalax.0280s0042, Kalax.0878s0012, Kalax.0013s0076,
Kalax.0443s0020, Kalax.1307s0003, Kalax.0214s0009, Kalax.0234s0058, Kalax.0140s0053, Kalax.0013s0064, Kalax.0297s0040, Kalax.0415s0009, Kalax.0262s0011, Kalax.0061s0056, Kalax.0012s0116, Kalax.0062s0103, Kalax.0428s0007, Kalax.0028s0121, Kalax.0005s0048, Kalax.0148s0013, Kalax.0456s0001, Kalax.0259s0024, Kalax.0464s0005, Kalax.0945s0014, Kalax.0113s0017, Kalax.0022s0039, Kalax.1715s0003, Kalax.0124s0075, Kalax.0019s0026,
Kalax.0565s0010, Kalax.0088s0079, Kalax.0065s0116, Kalax.1589s0002, Kalax.0011s0217, Kalax.0124s0030, Kalax.0578s0010, Kalax.0077s0070, Kalax.0104s0053, Kalax.0822s0003, Kalax.1270s0009, Kalax.0325s0027, Kalax.0661s0001, Kalax.0152s0094, Kalax.0431s0017, Kalax.0017s0055, Kalax.0317s0028, Kalax.0391s0034, Kalax.1329s0006, Kalax.0006s0223, Kalax.0076s0019, Kalax.0096s0053, Kalax.0660s0031, Kalax.0274s0016, Kalax.0027s0160,
Kalax.0054s0046, Kalax.0085s0030, Kalax.0017s0163, Kalax.0065s0045, Kalax.1270s0006, Kalax.0569s0014, Kalax.0446s0030, Kalax.0048s0084, Kalax.0130s0057, Kalax.0133s0056, Kalax.0052s0034, Kalax.0058s0045, Kalax.1331s0002, Kalax.1128s0003, Kalax.0575s0022, Kalax.0170s0057, Kalax.0112s0031, Kalax.0712s0004, Kalax.0964s0003, Kalax.0768s0004, Kalax.0233s0035, Kalax.0221s0002, Kalax.0548s0017, Kalax.0522s0003, Kalax.0057s0074,
Kalax.0004s0310, Kalax.0158s0054, Kalax.0638s0021, Kalax.0692s0007, Kalax.0034s0128, Kalax.0139s0080, Kalax.0564s0008, Kalax.0120s0042, Kalax.0043s0068, Kalax.0483s0029, Kalax.0099s0007, Kalax.0383s0037, Kalax.0254s0023, Kalax.0106s0067, Kalax.0220s0030, Kalax.0445s0002, Kalax.0353s0012, Kalax.0442s0007, Kalax.0008s0193, Kalax.0170s0002, Kalax.1158s0001, Kalax.0186s0004, Kalax.0441s0001, Kalax.0006s0278, Kalax.0001s0146,
Kalax.1197s0005, Kalax.0328s0024, Kalax.0022s0019, Kalax.0152s0076, Kalax.0053s0008, Kalax.0014s0100, Kalax.0568s0017, Kalax.0509s0022, Kalax.0054s0054, Kalax.0058s0112, Kalax.0057s0157, Kalax.0317s0031, Kalax.0012s0123, Kalax.1496s0003, Kalax.0875s0010, Kalax.0476s0017, Kalax.1385s0003, Kalax.0187s0049, Kalax.0012s0026, Kalax.0445s0041, Kalax.0147s0039, Kalax.0312s0011, Kalax.0079s0010, Kalax.0115s0089, Kalax.0379s0019,
Kalax.0250s0030, Kalax.0451s0035, Kalax.0144s0006, Kalax.0002s0024, Kalax.0159s0034, Kalax.0821s0013, Kalax.0680s0004, Kalax.1257s0003, Kalax.0395s0017, Kalax.0248s0050, Kalax.0416s0034, Kalax.0968s0007, Kalax.1131s0006, Kalax.0121s0042, Kalax.0024s0060, Kalax.0399s0022, Kalax.0607s0015, Kalax.0293s0022, Kalax.0610s0034, Kalax.0085s0045, Kalax.0179s0046, Kalax.0643s0025, Kalax.0057s0067, Kalax.0419s0006, Kalax.0446s0013,
Kalax.0074s0003, Kalax.2189s0001, Kalax.0038s0147, Kalax.0159s0036, Kalax.0362s0025, Kalax.0052s0017, Kalax.0211s0029, Kalax.1031s0001, Kalax.0070s0078, Kalax.0268s0044, Kalax.0007s0072, Kalax.1376s0002, Kalax.0021s0115, Kalax.0385s0006, Kalax.0259s0019, Kalax.0011s0076, Kalax.0253s0036, Kalax.0391s0028, Kalax.0896s0012, Kalax.0018s0054, Kalax.0091s0082, Kalax.0277s0056, Kalax.0338s0001, Kalax.0110s0017, Kalax.1301s0002,
Kalax.0277s0063, Kalax.0355s0015, Kalax.0381s0024, Kalax.0146s0068, Kalax.0054s0122, Kalax.0596s0004, Kalax.0591s0004, Kalax.0354s0031, Kalax.0002s0292, Kalax.0001s0183, Kalax.0229s0073, Kalax.0226s0019, Kalax.0954s0004, Kalax.0403s0030, Kalax.0190s0031, Kalax.0183s0045, Kalax.0581s0021, Kalax.0189s0045, Kalax.0592s0021, Kalax.0060s0037, Kalax.0150s0014, Kalax.1295s0005, Kalax.0298s0008, Kalax.0261s0030, Kalax.0623s0015
